MapMan bin: Lipid metabolism > glycerolipid metabolism > phosphatidylethanolamine biosynthesis > CDP-ethanolamine pathway > CTP:phosphorylethanolamine cytidylyltransferase
Species: Glycine max
Database: MapMan bin assignment (MapMan store resource 533)
Identifier: 5.2.4.1.3
Parent bin: Lipid metabolism > glycerolipid metabolism > phosphatidylethanolamine biosynthesis > CDP-ethanolamine pathway

Genes assigned to this bin (4):
- LOC100796401 (ethanolamine-phosphate cytidylyltransferase)
- LOC100775240 (ethanolamine-phosphate cytidylyltransferase)
- LOC100804449 (ethanolamine-phosphate cytidylyltransferase)
- LOC100781961 (ethanolamine-phosphate cytidylyltransferase)
